Complex: Predicted complex G6PD-PLA2G10-SPIDR-TDP2 and others
Organism: Homo sapiens
Complex Portal accession: CPX-16449

Components:
- PLA2G10 (Group 10 secretory phospholipase A2, UniProt O15496)
- TDP2 (Tyrosyl-DNA phosphodiesterase 2, UniProt O95551)
- G6PD (Glucose-6-phosphate 1-dehydrogenase, UniProt P11413)
- SPIDR (DNA repair-scaffolding protein, UniProt Q14159)
- ZSWIM7 (Zinc finger SWIM domain-containing protein 7, UniProt Q19AV6)

hu.MAP: huMAP3_06566.1
Evidence: machine learning method evidence used in automatic assertion (ECO:0008004)